A KEGG organism pathway
Organism: Mycoplasmoides fastidiosum (Prokaryotes > Bacteria > Mycoplasmatota > Mycoplasmoides)
Projected from a reference pathway through KEGG orthologs, so not all of it need apply to this organism.

Genes:
- rpsD (NPA10_02380): 30S ribosomal protein S4 [K02986]
- rpsE (NPA10_01010): 30S ribosomal protein S5 [K02988]
- rpsG (NPA10_03785): 30S ribosomal protein S7 [K02992]
- rpsH (NPA10_00995): 30S ribosomal protein S8 [K02994]
- rpsI (NPA10_03735): 30S ribosomal protein S9 [K02996]
- rpsJ (NPA10_00920): 30S ribosomal protein S10 [K02946]
- rpsK (NPA10_01050): 30S ribosomal protein S11 [K02948]
- rpsL (NPA10_03780): 30S ribosomal protein S12 [K02950]
- NPA10_01045: 30S ribosomal protein S13 [K02952]
- NPA10_00990: type Z 30S ribosomal protein S14 [K02954]
- rpsO (NPA10_00405): 30S ribosomal protein S15 [K02956]
- rpsP (NPA10_02345): 30S ribosomal protein S16 [K02959]
- rpsQ (NPA10_00970): 30S ribosomal protein S17 [K02961]
- rpsR (NPA10_02215): 30S ribosomal protein S18 [K02963]
- rpsS (NPA10_00945): 30S ribosomal protein S19 [K02965]
- rpsT (NPA10_00760): 30S ribosomal protein S20 [K02968]
- rpsU (NPA10_00755): 30S ribosomal protein S21 [K02970]
- rplA (NPA10_02980): 50S ribosomal protein L1 [K02863]
- rplB (NPA10_00940): 50S ribosomal protein L2 [K02886]
- rplC (NPA10_00925): 50S ribosomal protein L3 [K02906]
- rplD (NPA10_00930): 50S ribosomal protein L4 [K02926]
- rplE (NPA10_00985): 50S ribosomal protein L5 [K02931]
- rplF (NPA10_01000): 50S ribosomal protein L6 [K02933]
- rplK (NPA10_02985): 50S ribosomal protein L11 [K02867]
- rplL (NPA10_03070): 50S ribosomal protein L7/L12 [K02935]
- rplM (NPA10_03730): 50S ribosomal protein L13 [K02871]
- rplN (NPA10_00975): 50S ribosomal protein L14 [K02874]
- rplO (NPA10_01015): 50S ribosomal protein L15 [K02876]
- rplP (NPA10_00960): 50S ribosomal protein L16 [K02878]
- rplQ (NPA10_01060): 50S ribosomal protein L17 [K02879]
- rplR (NPA10_01005): 50S ribosomal protein L18 [K02881]
- rplS (NPA10_02350): 50S ribosomal protein L19 [K02884]
- rplT (NPA10_02650): 50S ribosomal protein L20 [K02887]
- rplU (NPA10_03000): 50S ribosomal protein L21 [K02888]
- rplV (NPA10_00950): 50S ribosomal protein L22 [K02890]
- rplX (NPA10_00980): 50S ribosomal protein L24 [K02895]
- rpmA (NPA10_02990): 50S ribosomal protein L27 [K02899]
- rpmB (NPA10_02055): 50S ribosomal protein L28 [K02902]
- rpmE (NPA10_01765): 50S ribosomal protein L31 [K02909]
- rpmF (NPA10_00320): 50S ribosomal protein L32 [K02911]
- rpmG (NPA10_02235): 50S ribosomal protein L33 [K02913]
- rpmG (NPA10_03170): 50S ribosomal protein L33 [K02913]
- rpmH (NPA10_04375): 50S ribosomal protein L34 [K02914]
- rpmI (NPA10_02655): 50S ribosomal protein L35 [K02916]
- rpmJ (NPA10_01040): 50S ribosomal protein L36 [K02919]

Name of this pathway: Ribosome - Mycoplasmoides fastidiosum
KEGG pathway mfd03010
Class: Genetic Information Processing > Translation
